One subsystem of AGORA2 Treponema denticola H 22, a genome-scale metabolic model of Treponema denticola H 22, version 2.01: 4 reactions and 3 genes.

reaction | equation | compartment | EC | gene rule | PMID
Adenine Phosphoribosyltransferase | Adenine + 5-Phospho-alpha-D-ribose 1-diphosphate -> AMP + Diphosphate | cytosol | 2.4.2.7, 2.4.2.8 | HMPREF9726_RS02350 | -
Guanine Phosphoribosyltransferase | Guanine + 5-Phospho-alpha-D-ribose 1-diphosphate -> GMP + Diphosphate | cytosol | 2.4.2.22, 2.4.2.7, 2.4.2.8 | HMPREF9726_RS01665 | -
Hypoxanthine Phosphoribosyltransferase (Hypoxanthine) | Hypoxanthine + 5-Phospho-alpha-D-ribose 1-diphosphate -> IMP + Diphosphate | cytosol | 2.4.2.8 | HMPREF9726_RS01665 | -
uracil phosphoribosyltransferase | 5-Phospho-alpha-D-ribose 1-diphosphate + uracil -> Diphosphate + UMP | cytosol | 2.4.2.9 | unknown gene and HMPREF9726_RS02005 | -

Genes: HMPREF9726_RS02350, HMPREF9726_RS01665, HMPREF9726_RS02005

Subsystem: Nucleotide salvage pathway